beta-Lactam resistance - Thiothrix litoralis
KEGG pathway tlo01501
Organism: Thiothrix litoralis (Prokaryotes > Bacteria > other Gammaproteobacteria > Thiothrix)
Derived from the reference map by orthology, which does not show that the pathway is active here.
Only part of this genome's gene assignments is listed here.
Class: Human Diseases > Drug resistance: antimicrobial

The beta-lactam antibiotics are the most widely used group of antibiotics, which exert their effect by interfering with the structural crosslinking of peptidoglycans in bacterial cell walls. Over the past decades, a rapid increase in the number of beta-lactam-resistant clinical isolates is observed. Bacterial resistance to beta-lactam antibiotics can be achieved by any of the following strategies: producing inactivating enzymes called beta-lactamases, altering the beta-lactam targets of penicillin-binding proteins (PBPs), reducing transport of beta-lactams into the periplasmic space via changes in porins, and using the mechanisms for exclusion of beta-lactams by way of efflux pumps. Resistance may result from intrinsic properties of organisms, through gene mutations, and through plasmid- and transposon-specified genes.

## Interactions and regulation (reference wiring, genes placed by orthology)
- Key: -> activation, -| inhibition, => induced expression, =| repressed expression, --- binding, -+- dissociation, ..> indirect effect, -/- lost interaction, ... state change.
- beta-Lactam antibiotics -| mrdA; J9253_01690 [ftsI]; the complex of J9253_06880 [acrB]/J9253_08665 [acrB] + J9253_20245 [acrA]
- beta-Lactam antibiotics -> oppB/J9253_02995 [oppD] (indirect effect)
- oppB/J9253_02995 [oppD] -> nagZ (indirect effect)

## Genes
- nagZ (J9253_04810): beta-N-acetylhexosaminidase [K01207; EC 3.2.1.52]
- J9253_20245: efflux RND transporter periplasmic adaptor subunit [K03585]
- J9253_01690: penicillin-binding protein 2 [K03587; EC 3.4.16.4]
- mrdA (J9253_13230): penicillin-binding protein 2 [K05515; EC 3.4.16.4]
- oppB (J9253_04780): oligopeptide transport system permease protein [K15581]
- J9253_02995: ABC transporter ATP-binding protein [K15583]
- J9253_06880: efflux RND transporter permease subunit [K18138]
- J9253_08665: efflux RND transporter permease subunit [K18138]
